Organism: Oropetium thomaeum
Source: OthomaeumCyc enzyme list, placed on PMN pathways by enzyme name (computationally predicted pathway/genome database)

Reaction steps:
1. oleoyl-CoA + a glycerolipid <=> a [glycerolipid]-oleate + coenzyme A (EC 2.3.1.23)
   no enzyme is linked to this step in the database
2. a [glycerolipid]-oleate + 2 reduced ferredoxin [iron-sulfur] cluster + dioxygen + 2 H+ => a [glycerolipid]-linoleate + 2 oxidized ferredoxin [iron-sulfur] cluster + 2 H2O (EC 1.14.19.23)
   no enzyme is linked to this step in the database
3. a [glycerolipid]-oleate + 2 ferrocytochrome b5 + dioxygen + 2 H+ => a [glycerolipid]-linoleate + 2 ferricytochrome b5 + 2 H2O (EC 1.14.19.22)
   enzyme: oleoyl-lipid 12-desaturase, encoded by Oropetium_20150105_02216
   follows step 1
4. a [glycerolipid]-linoleate + coenzyme A => linoleoyl-CoA + a glycerolipid (EC 2.3.1.23)
   no enzyme is linked to this step in the database
   follows step 2

Genes (1): Oropetium_20150105_02216

Pathway name: linoleate biosynthesis I (plants)

Identifier: PWY-5995
Pathway class: Linoleate Biosynthesis
Linked pathways: oleoyl-CoA -> oleate biosynthesis I (plants); a [glycerolipid]-linoleate -> α-linolenate biosynthesis I (plants and red algae)
Evidence in the reference record: curator inference

Summary (from the reference record of this pathway):
Linoleate (18:2) is a polyunsaturated fatty acid that is abundant in many vegetable oils, especially safflower and sunflower oils. It is an essential dietary requirement for all mammals that lack the delta12 desaturase that produces it. Linolenate (18:3), a further desaturated form from linoleate is the precursor of plant hormone jasmonic acids. Linoleate is derived from oleate (18:1). The second double bound was inserted after oleate is attached to lipids (see glycolipid desaturation, phospholipid desaturation). As depicted here, free oleate after released from oleoyl-[acp], is activated as oleoyl-CoA. Oleoyl-CoA is then incorporated into lipids and is further desaturated to linoleoyl groups.
